L-proline biosynthesis in Gossypium tomentosum

Class: Amino-acid biosynthesis. Proteins placed by automatic annotation (unreviewed entries).

Sub-pathway: L-glutamate 5-semialdehyde from L-glutamate
Step 2 of 2: glutamate-5-semialdehyde dehydrogenase (EC 1.2.1.41); glutamate 5-kinase (EC 2.7.2.11). Genes: ES332_D11G412400v1 (A0A5D2IXV5), ES332_D10G302700v1 (A0A5D2JA24), ES332_D04G154800v1 (A0A5D2LDT6), ES332_D01G269200v1 (A0A5D2MDS8), ES332_A11G394700v1 (A0A5D2NJ55), ES332_A10G270600v1 (A0A5D2NVD6), ES332_A04G118000v1 (A0A5D2QX47), ES332_A01G260100v1 (A0A5D2RWB1)
  L-glutamate 5-semialdehyde + phosphate + NADP(+) = L-glutamyl 5-phosphate + NADPH + H(+) [RHEA:19541]
  L-glutamate + ATP = L-glutamyl 5-phosphate + ADP [RHEA:14877]

Sub-pathway: L-glutamate 5-semialdehyde from L-ornithine
Step 1 of 1: ornithine aminotransferase (EC 2.6.1.13). Genes: ES332_D06G181900v1 (A0A5D2KML1), ES332_A06G163800v1 (A0A5D2Q583)
  a 2-oxocarboxylate + L-ornithine = L-glutamate 5-semialdehyde + an L-alpha-amino acid [RHEA:13877]

Sub-pathway: L-proline from L-glutamate 5-semialdehyde
Step 1 of 1: pyrroline-5-carboxylate reductase (EC 1.5.1.2). Genes: ES332_D07G030900v1 (A0A5D2K3T4), ES332_A07G029700v1 (A0A5D2PQS0)
  L-proline + NADP(+) = (S)-1-pyrroline-5-carboxylate + NADPH + 2 H(+) [RHEA:14109]
  L-proline + NAD(+) = (S)-1-pyrroline-5-carboxylate + NADH + 2 H(+) [RHEA:14105]
